Organism: Oryza sativa Japonica Group

Ligands in cell-cell communication lists:
Os01g0955000: listed by PlantPhoneDB; from orthologs
Os03g0826600: listed by PlantPhoneDB; from orthologs
PLA2-III (Phospholipase A2 homolog 3): listed by PlantPhoneDB; from orthologs
Q0DM59: listed by PlantPhoneDB; from orthologs

Receptor: Os09g0543100